Organism: Halobacillus trueperi. Proteins placed by automatic annotation (unreviewed entries).

Sub-pathway: L-ectoine from L-aspartate 4-semialdehyde
Step 1 of 3: diaminobutyrate--2-oxoglutarate transaminase (EC 2.6.1.76). Genes: DYE48_01025 (A0A3E0JE14)
  L-2,4-diaminobutanoate + 2-oxoglutarate = L-aspartate 4-semialdehyde + L-glutamate [RHEA:11160]
Step 3 of 3: ectoine synthase (EC 4.2.1.108). Genes: ectC (DYE48_11810, A0A3E0J8C7)
  (2S)-4-acetamido-2-aminobutanoate = L-ectoine + H2O [RHEA:17281]

Pathway: ectoine biosynthesis (amine and polyamine biosynthesis) in Halobacillus trueperi.
